# Vesicle trafficking > post-Golgi trafficking > vesicle tethering > GARP/EARP complexes > component VPS51/UNH

Organism: Tarenaya hassleriana
Source: MapMan bin assignment (PLAZA 5.0)

Genes assigned to this bin (2):
- THA.LOC104801306
- THA.LOC104799236

Identifier: 22.3.4.8.1
Parent bin: Vesicle trafficking > post-Golgi trafficking > vesicle tethering > GARP/EARP complexes
